L-phenylalanine degradation in Paenibacillus tyrphae

Class: Amino-acid degradation. Proteins placed by automatic annotation (unreviewed entries).

Other members. Genes: ET33_19010 (A0A081NX36)
